Biotin metabolism in unclassified Bacteroides (metagenomic species pangenome msp_0355)
Subsystem of Gut microbiome atlas model msp_0355, a genome-scale metabolic model of unclassified Bacteroides (metagenomic species pangenome msp_0355). It holds 4 reactions.
The model file names no subsystems; reactions are grouped by the subsystem or pathway that their identifiers have in BiGG, VMH, KEGG or MetaCyc, so a group may be only a fragment of its pathway.

reaction | equation | compartment | EC | gene rule | PMID
Biotin:CoA ligase (AMP-forming) | PPi + Biotinyl-5-AMP -> ATP + H+ + BIOT | cytosol | 6.2.1.11, 6.3.4.9, 6.3.4.10, 6.3.4.11, 6.3.4.15 | - | -
7,8-Diaminononanoate:carbon-dioxide cyclo-ligase | ATP + CO2 + 7-8-Diaminononanoate -> ADP + Phosphate + 3 H+ + Dethiobiotin | cytosol | 6.3.3.3 | - | -
6-Carboxyhexanoyl-CoA:L-alanine C-carboxyhexanoyltransferase | L-Alanine + H+ + Pimeloyl-CoA -> CoA + CO2 + 8-Amino-7-oxononanoate | cytosol | 2.3.1.47 | - | -
Biotinyl-5'-AMP:apo-[carboxylase] ligase (AMP-forming) | Biotinyl-5-AMP + Apo-[carboxylase] -> AMP + Holo-[carboxylase] | cytosol | 6.3.4.9, 6.3.4.10, 6.3.4.11, 6.3.4.15 | - | -